L-methionine biosynthesis via de novo pathway in Gemmata massiliana

Class: Amino-acid biosynthesis. Proteins placed by automatic annotation (unreviewed entries).

Sub-pathway: L-homoserine from L-aspartate
Step 1 of 3: aspartate kinase (EC 2.7.2.4). Genes: SOIL9_30270 (A0A6P2D1F4)
  L-aspartate + ATP = 4-phospho-L-aspartate + ADP [RHEA:23776]
Step 2 of 3: aspartate-semialdehyde dehydrogenase (EC 1.2.1.11). Genes: asd (SOIL9_59370, A0A6P2CT41)
  L-aspartate 4-semialdehyde + phosphate + NADP(+) = 4-phospho-L-aspartate + NADPH + H(+) [RHEA:24284]
Step 3 of 3: homoserine dehydrogenase (EC 1.1.1.3). Genes: SOIL9_67150 (A0A6P2CQ70)
  L-homoserine + NADP(+) = L-aspartate 4-semialdehyde + NADPH + H(+) [RHEA:15761]

Sub-pathway: L-methionine from L-homocysteine (MetH route)
Step 1 of 1: methionine synthase (EC 2.1.1.13). Genes: SOIL9_75080 (A0A6P2DIM6)
  (6S)-5-methyl-5,6,7,8-tetrahydrofolate + L-homocysteine = (6S)-5,6,7,8-tetrahydrofolate + L-methionine [RHEA:11172]
